A KEGG organism pathway
Organism: Mycoplasmopsis synoviae 53 (Prokaryotes > Bacteria > Mycoplasmatota > Mycoplasmopsis)
Genes are placed on KEGG's reference pathway by orthology. The organism may not use every step.

## Interactions and regulation (reference wiring, genes placed by orthology)
- Orthophosphoric monoester is linked to the complex of MS53_0086 [phnC] + MS53_0085 [phnE] + MS53_0087 [phnD] (relation type not given).
- Spermidine/Putrescine is linked to the complex of potA + potB + potC + MS53_0511 [potD] (relation type not given).
- Oligopeptide is linked to the complex of oppF-1/MS53_0186 [oppF] + oppD/oppD-1 + oppC/oppC-1 + oppB/oppB-1 + MS53_0190 [oppA] (relation type not given).
- Adenosine/Inosine/Uridine is linked to the complex of xylF + MS53_0139 [nupC] + mglA + MS53_0138 [nupB] (relation type not given).
- Biotin is linked to the complex of MS53_0661 [ecfT] + MS53_0659 [ecfA1] + MS53_0660 [ecfA2] (relation type not given).

## Genes
- MS53_0086: phosphonate transport system ATP-binding protein [K02041; EC 7.3.2.2]
- MS53_0085: phosphonate transport system permease protein [K02042]
- MS53_0087: phosphonate transport system substrate-binding protein [K02044]
- xylF (MS53_0136): basic membrane protein A and related proteins [K07335]
- MS53_0186: oligopeptide transport system ATP-binding protein [K10823]
- oppF-1 (MS53_0345): oligopeptide transport system ATP-binding protein [K10823]
- MS53_0657: multidrug/hemolysin transport system ATP-binding protein [K11050]
- MS53_0658: multidrug/hemolysin transport system permease protein [K11051]
- MS53_0511: spermidine/putrescine transport system substrate-binding protein [K11069]
- potC (MS53_0510): spermidine/putrescine transport system permease protein [K11070]
- potB (MS53_0509): spermidine/putrescine transport system permease protein [K11071]
- potA (MS53_0508): spermidine/putrescine transport system ATP-binding protein [K11072; EC 7.6.2.11]
- MS53_0190: oligopeptide transport system substrate-binding protein [K15580]
- oppB (MS53_0184): oligopeptide transport system permease protein [K15581]
- oppB-1 (MS53_0348): oligopeptide transport system permease protein [K15581]
- oppC (MS53_0185): oligopeptide transport system permease protein [K15582]
- oppC-1 (MS53_0347): oligopeptide transport system permease protein [K15582]
- oppD (MS53_0187): oligopeptide transport system ATP-binding protein [K15583]
- oppD-1 (MS53_0346): oligopeptide transport system ATP-binding protein [K15583]
- MS53_0661: energy-coupling factor transport system permease protein [K16785]
- MS53_0659: energy-coupling factor transport system ATP-binding protein [K16786; EC 7.-.-.-]
- MS53_0660: energy-coupling factor transport system ATP-binding protein [K16787; EC 7.-.-.-]
- MS53_0513: putative ABC transporter, ATP-binding protein [K18887]
- MS53_0138: general nucleoside transport system permease protein [K23535]
- MS53_0139: general nucleoside transport system permease protein [K23536]
- mglA (MS53_0137): general nucleoside transport system ATP-binding protein [K23537]

The pathway described above: ABC transporters - Mycoplasmopsis synoviae 53
KEGG pathway msy02010
Class: Environmental Information Processing > Membrane transport
